Protein lipoylation via endogenous pathway in Nocardia wallacei

Class: Protein modification. Proteins placed by automatic annotation (unreviewed entries).

Sub-pathway: protein N(6)-(lipoyl)lysine from octanoyl-[acyl-carrier-protein]
Step 1 of 2: lipoyl(octanoyl) transferase (EC 2.3.1.181). Genes: lipB (NWFMUON74_49510, A0A7G1KT94), NWFMUON74_58360 (A0A7G1KY59)
  octanoyl-[ACP] + L-lysyl-[protein] = N(6)-octanoyl-L-lysyl-[protein] + holo-[ACP] + H(+) [RHEA:17665]
Step 2 of 2: lipoyl synthase (EC 2.8.1.8). Genes: lipA (NWFMUON74_49520, A0A7G1KQ00)
  [[Fe-S] cluster scaffold protein carrying a second [4Fe-4S](2+) cluster] + N(6)-octanoyl-L-lysyl-[protein] + 2 oxidized [2Fe-2S]-[ferredoxin] + 2 S-adenosyl-L-methionine + 4 H(+) = [[Fe-S] cluster scaffold protein] + N(6)-[(R)-dihydrolipoyl]-L-lysyl-[protein] + 4 Fe(3+) + 2 hydrogen sulfide + 2 5'-deoxyadenosine + 2 L-methionine + 2 reduced [2Fe-2S]-[ferredoxin] [RHEA:16585]
